L-tryptophan biosynthesis in Luteimicrobium subarcticum

Class: Amino-acid biosynthesis. Proteins placed by automatic annotation (unreviewed entries).

Sub-pathway: L-tryptophan from chorismate
Step 1 of 5: anthranilate synthase (EC 4.1.3.27). Genes: trpE (CLV34_2987, A0A2M8W3H4)
  chorismate + L-glutamine = anthranilate + pyruvate + L-glutamate + H(+) [RHEA:21732]
Step 2 of 5: anthranilate phosphoribosyltransferase (EC 2.4.2.18). Genes: trpD (CLV34_2062, A0A2M8WRE6)
  N-(5-phospho-beta-D-ribosyl)anthranilate + diphosphate = 5-phospho-alpha-D-ribose 1-diphosphate + anthranilate [RHEA:11768]
Step 4 of 5: indole-3-glycerol-phosphate synthase (EC 4.1.1.48). Genes: trpC (CLV34_2983, A0A2M8W3J1)
  1-(2-carboxyphenylamino)-1-deoxy-D-ribulose 5-phosphate + H(+) = (1S,2R)-1-C-(indol-3-yl)glycerol 3-phosphate + CO2 + H2O [RHEA:23476]
Step 5 of 5: tryptophan synthase (EC 4.2.1.20). Genes: trpA (CLV34_2981, A0A2M8W3H8), trpB (CLV34_2982, A0A2M8W3K0)
  (1S,2R)-1-C-(indol-3-yl)glycerol 3-phosphate + L-serine = D-glyceraldehyde 3-phosphate + L-tryptophan + H2O [RHEA:10532]
